Glycoside Hydrolase family GH173

CAZy family.
Mechanism: Retaining (inferred) e
Clan: GH-A
3D Structure Status: ( β / α ) 8 barrel (inferred)
Note: Created after (Cabral et al., Nat. Commun. 2022) [PMID: 35110564] who demonstrated the b-galactosidase activity of two proteins from the capibara gut metagenome MAG42 and Bacteroides xylanisolvens XB1A.

Activities (name, then the residues and bonds around the reacting bond, then the reactant):
EC 3.2.1.23: b-galactosidase [bDGalp 1,X alcohol H2O
Characterized enzymes:
β-galactosidase (CapGH173), EC 3.2.1.23 - Bacteroidales bacterium; GenBank UMW87594.1
β-galactosidase (BXY_26070), EC 3.2.1.23 - Bacteroides xylanisolvens XB1A; GenBank CBK67650.1; UniProt D6CZP8